# Cell cycle organisation > mitosis and meiosis > meiotic recombination > meiotic initiation > regulatory protein (DYAD/SWI1)

Organism: Physcomitrium patens
Source: MapMan bin assignment (PLAZA 5.0)

Genes assigned to this bin (3):
- LOC112283180 (uncharacterized LOC112283180)
- LOC112275601 (uncharacterized LOC112275601)
- LOC112276528 (uncharacterized LOC112276528)

Identifier: 13.3.5.1.2
Parent bin: Cell cycle organisation > mitosis and meiosis > meiotic recombination > meiotic initiation
